Naphthalene degradation - Helicobacter ailurogastricus
KEGG pathway hail00626
Organism: Helicobacter ailurogastricus (Prokaryotes > Bacteria > Campylobacterota > Helicobacter)
Genes are placed on KEGG's reference pathway by orthology. The organism may not use every step.
Class: Metabolism > Xenobiotics biodegradation and metabolism

Reactions
* 1-Hydroxymethylnaphthalene => 1-Naphthaldehyde. 1-Hydroxymethylnaphthalene + NAD+ <=> 1-Naphthaldehyde + NADH + H+ (R06917, EC 1.1.1.1). Catalysed by alcohol dehydrogenase, propanol-preferring: ASB7_16340.
* (2-Naphthyl)methanol => 2-Naphthaldehyde. (2-Naphthyl)methanol + NAD+ <=> 2-Naphthaldehyde + NADH + H+ (R06927, EC 1.1.1.1). Catalysed by alcohol dehydrogenase, propanol-preferring: ASB7_16340.
